Polypeptide chain elongation in Achlya hypogyna

Class: Protein biosynthesis. Proteins placed by automatic annotation (unreviewed entries).

Member. Genes: ACHHYP_12077 (A0A1V9YHN3), ACHHYP_06459 (A0A1V9YUA3)
  ATP + H2O = ADP + phosphate + H(+) [RHEA:13065]
Other members. Genes: ACHHYP_10458 (A0A1V9YLF1), ACHHYP_18024 (A0A1V9YMX7)
